Organism: Zavarzinia compransoris. Proteins placed by automatic annotation (unreviewed entries).

Sub-pathway: dimethylallyl diphosphate from (2E)-4-hydroxy-3-methylbutenyl diphosphate
Step 1 of 1: 4-hydroxy-3-methylbut-2-enyl diphosphate reductase (EC 1.17.7.4). Genes: ispH (DKG75_03085, A0A317EA38)
  isopentenyl diphosphate + 2 oxidized [2Fe-2S]-[ferredoxin] + H2O = (2E)-4-hydroxy-3-methylbut-2-enyl diphosphate + 2 reduced [2Fe-2S]-[ferredoxin] + 2 H(+) [RHEA:24488]
  dimethylallyl diphosphate + 2 oxidized [2Fe-2S]-[ferredoxin] + H2O = (2E)-4-hydroxy-3-methylbut-2-enyl diphosphate + 2 reduced [2Fe-2S]-[ferredoxin] + 2 H(+) [RHEA:24825]

Pathway: dimethylallyl diphosphate biosynthesis (isoprenoid biosynthesis) in Zavarzinia compransoris.
